# Photosynthesis > photophosphorylation > linear electron flow > ferredoxin-NADP reductase (FNR) activity

Organism: Daucus carota
Source: MapMan bin assignment (PLAZA 5.0)

Photosynthesis > photophosphorylation > linear electron flow > ferredoxin-NADP reductase (FNR) activity > ferredoxin-NADP oxidoreductase (2):
- DCAR_021505
- DCAR_016600

Photosynthesis > photophosphorylation > linear electron flow > ferredoxin-NADP reductase (FNR) activity > FNR membrane-tethering (2):
DCAR_008656, DCAR_022090

Identifier: 1.1.5.2
Parent bin: Photosynthesis > photophosphorylation > linear electron flow
Child terms with annotated genes: Photosynthesis > photophosphorylation > linear electron flow > ferredoxin-NADP reductase (FNR) activity > ferredoxin-NADP oxidoreductase (2); Photosynthesis > photophosphorylation > linear electron flow > ferredoxin-NADP reductase (FNR) activity > FNR membrane-tethering (2)
